L-serine biosynthesis in Pogonomyrmex barbatus

Class: Amino-acid biosynthesis. Proteins placed by automatic annotation (unreviewed entries).

Sub-pathway: L-serine from 3-phospho-D-glycerate
Step 2 of 3: phosphoserine transaminase (EC 2.6.1.52). Genes: LOC105426267 (A0A6I9WA70)
  O-phospho-L-serine + 2-oxoglutarate = 3-phosphooxypyruvate + L-glutamate [RHEA:14329]
  4-(phosphooxy)-L-threonine + 2-oxoglutarate = (R)-3-hydroxy-2-oxo-4-phosphooxybutanoate + L-glutamate [RHEA:16573]

Not placed at a step:
Other members. Genes: LOC105426542 (A0A6I9W471)
